MapMan bin: DNA damage response
Species: Oryza sativa Kitaake
Database: MapMan bin assignment (PLAZA 5.0)
Identifier: 14
Child terms with annotated genes: DNA damage response > DNA damage sensing and signalling (10); DNA damage response > DNA-protein crosslink (DPC) repair (2); DNA damage response > DNA repair polymerase activities (7); DNA damage response > homologous recombination repair (HR) (32); DNA damage response > nonhomologous end-joining (NHEJ) repair (7); DNA damage response > base excision repair (BER) (18); DNA damage response > nucleotide excision repair (NER) (29); DNA damage response > mismatch repair (MMR) (6); DNA damage response > interstrand crosslink (ICL) repair (2); DNA damage response > photoreactivation (2)

DNA damage response > DNA damage sensing and signalling (10):
OsKitaake01g005200, OsKitaake02g023500, OsKitaake02g230400, OsKitaake03g106600, OsKitaake03g174600, OsKitaake04g203500, OsKitaake06g021500, OsKitaake06g109100, OsKitaake06g288400, OsKitaake11g060700

DNA damage response > DNA-protein crosslink (DPC) repair (2):
OsKitaake06g063900, OsKitaake07g169200

DNA damage response > DNA repair polymerase activities (7):
OsKitaake01g331400 OsKitaake03g256400 OsKitaake06g093800 OsKitaake06g261900 OsKitaake07g267000 OsKitaake08g229300 OsKitaake12g100400

DNA damage response > homologous recombination repair (HR) (32):
- OsKitaake05g223700
- OsKitaake05g034600
- OsKitaake12g135100
- OsKitaake05g288400
- OsKitaake01g466000
- OsKitaake06g213700
- OsKitaake02g140700
- OsKitaake05g263200
- OsKitaake04g194600
- OsKitaake10g138500
- OsKitaake06g036000
- OsKitaake09g003600
- OsKitaake05g016800
- OsKitaake02g178200
- OsKitaake11g016600
- OsKitaake06g283000
- OsKitaake05g245700
- OsKitaake07g034900
- OsKitaake01g099500
- OsKitaake01g346000
- OsKitaake06g215600
- OsKitaake08g208700
- OsKitaake04g033601
- OsKitaake11g197500
- OsKitaake01g414866
- OsKitaake09g009200
- OsKitaake02g177200
- OsKitaake04g277400
- OsKitaake02g073700
- OsKitaake05g212800
- OsKitaake01g045300
- OsKitaake12g020100

DNA damage response > nonhomologous end-joining (NHEJ) repair (7):
OsKitaake04g253400, OsKitaake07g055300, OsKitaake04g012100, OsKitaake02g194200, OsKitaake03g332600, OsKitaake03g421000, OsKitaake01g282300

DNA damage response > base excision repair (BER) (18):
OsKitaake01g082700 OsKitaake01g316900 OsKitaake01g366100 OsKitaake01g366200 OsKitaake02g205000 OsKitaake02g351100 OsKitaake03g403900 OsKitaake04g305800 OsKitaake05g179100 OsKitaake05g179400 OsKitaake05g243600 OsKitaake06g030800 OsKitaake06g230200 OsKitaake08g109000 OsKitaake09g178200 OsKitaake10g139700 OsKitaake11g099500 OsKitaake12g095300

DNA damage response > nucleotide excision repair (NER) (29):
OsKitaake01g002300 OsKitaake01g028300 OsKitaake01g287000 OsKitaake01g341200 OsKitaake01g406000 OsKitaake02g021200 OsKitaake02g131100 OsKitaake02g138300 OsKitaake03g001001 OsKitaake03g080600 OsKitaake03g330900 OsKitaake04g192700 OsKitaake04g311200 OsKitaake05g006900 OsKitaake05g032800 OsKitaake05g065900 OsKitaake05g149600 OsKitaake05g285200 OsKitaake06g050900 OsKitaake07g042600 OsKitaake07g200000 OsKitaake07g231500 OsKitaake08g119600 OsKitaake08g158600 OsKitaake10g081200
OsKitaake10g160600 OsKitaake11g131300 OsKitaake11g173500 OsKitaake12g132300

DNA damage response > mismatch repair (MMR) (6):
OsKitaake02g228900, OsKitaake04g313800, OsKitaake01g479600, OsKitaake09g094700, OsKitaake05g094200, OsKitaake01g057600

DNA damage response > interstrand crosslink (ICL) repair (2):
- OsKitaake09g190700
- OsKitaake04g114200

DNA damage response > photoreactivation (2):
- OsKitaake02g081600
- OsKitaake10g035600
